Gut microbiome atlas model msp_1178: Galactose metabolism
Organism: unclassified Muribaculaceae (metagenomic species pangenome msp_1178)
20 reactions.
The model file names no subsystems; reactions are grouped by the subsystem or pathway that their identifiers have in BiGG, VMH, KEGG or MetaCyc, so a group may be only a fragment of its pathway.

1. UDPglucose 4-epimerase (rxn00214), EC 5.1.3.2
   UDP-glucose ⇌ UDP-galactose  (cytosol)

2. Galactosylglycerol galactohydrolase (rxn00819), EC 3.2.1.22
   H2O + Galactosylglycerol → Glycerol + Galactose  (cytosol)

3. ATP:D-galactose 1-phosphotransferase (rxn00808), EC 2.7.1.6
   ATP + Galactose → ADP + D-Galactose 1-phosphate  (cytosol)

4. D-Galactose:oxygen 6-oxidoreductase (rxn00814), EC 1.1.3.9
   H2O + O2 + Galactose → H2O2 + H+ + D-Galactonate  (cytosol)

5. 1-alpha-D-Galactosyl-myo-inositol galactohydrolase (rxn00890), EC 3.2.1.22
   H2O + Galactinol → Galactose + L-Inositol  (cytosol)

6. Epimelibiose galactohydrolase (rxn00977), EC 3.2.1.22
   H2O + Epimelibiose → Galactose + D-Mannose  (cytosol)

7. Melibiitol galactohydrolase (rxn02093), EC 3.2.1.22
   H2O + Melibiitol → Galactose + Sorbitol  (cytosol)

8. ATP:D-tagatose-6-phosphate 1-phosphotransferase (rxn02314), EC 2.7.1.11, 2.7.1.144, 2.7.1.145, 2.7.1.56
   ATP + D-Tagatose 6-phosphate → ADP + D-Tagatose 1,6-biphosphate  (cytosol)

9. ITP:D-Tagatose 6-phosphate 1-phosphotransferase (rxn02317), EC 2.7.1.11
   ITP + D-Tagatose 6-phosphate ⇌ IDP + D-Tagatose 1,6-biphosphate  (cytosol)

10. CTP:D-Tagatose 6-phosphate 1-phosphotransferase (rxn02315), EC 2.7.1.11
   CTP + D-Tagatose 6-phosphate → CDP + D-Tagatose 1,6-biphosphate  (cytosol)

11. UTP:D-Tagatose 6-phosphate 1-phosphotransferase (rxn02316), EC 2.7.1.11
   UTP + D-Tagatose 6-phosphate → UDP + D-Tagatose 1,6-biphosphate  (cytosol)

12. Lactose 6-phosphate 6-phosphogalactohydrolase (rxn02332), EC 3.2.1.85
   H2O + Lactose-6-phosphate → beta-D-Glucose + 6-Phospho-D-galactose  (cytosol)

13. a-galactosidase (stachyose) (rxn02596), EC 3.2.1.22
   H2O + Stachyose → Galactose + Melitose  (cytosol)

14. Raffinose galactohydrolase (rxn00818), EC 3.2.1.22
   H2O + Melitose → Sucrose + Galactose  (cytosol)

15. alpha-D-Glucoside glucohydrolase (rxn00575), EC 3.2.1.20, 3.2.1.26, 3.2.1.48
   H2O + Sucrose → D-Glucose + D-Fructose  (cytosol)

16. rxn03838, EC 3.2.1.22
   H2O + Manninotriose → Galactose + Melibiose  (cytosol)

17. alpha-D-Glucoside glucohydrolase (rxn00817), EC 3.2.1.20, 3.2.1.22
   H2O + Melibiose → D-Glucose + Galactose  (cytosol)

18. Protein-N(pai)-phosphohistidine:sugar N(pai)-phosphotransferase (rxn06934), EC 2.7.1.69
   H+ + Dulcose + Protein N-pros-phosphohistidine → Galactitol 1-phosphate + Protein histidine  (cytosol)

19. Protein-N(pai)-phosphohistidine:N-Acetyl-D-galactosamine (rxn11878), EC 2.7.1.69
   H+ + N-Acetyl-D-chondrosamine + Protein N-pros-phosphohistidine → N-Acetyl-D-galactosamine 6-phosphate + Protein histidine  (cytosol)

20. Protein-N(pai)-phosphohistidine:D-Galactosamine (rxn11879), EC 2.7.1.69
   H+ + D-Chondrosamine + Protein N-pros-phosphohistidine → D-Galactosamine 6-phosphate + Protein histidine  (cytosol)